pyruvate decarboxylation to acetyl CoA

Organism: Zea mays NC358
Source: MaizeGDB_E2P2_NC358 E2P2 pathway table (computationally predicted pathway/genome database)

Identifier: PYRUVDEHYD-PWY
Synonyms: pyruvate dehydrogenase complex; acetyl-CoA biosynthesis I (pyruvate dehydrogenase complex); pyruvic acid decarboxylation to acetyl CoA; pyruvate dehydrogenase system
Pathway class: Acetyl-CoA Biosynthesis; Carboxylic Acid Degradation
Linked pathways: pyruvate -> Glycolysis; acetyl-CoA -> TCA cycle
Evidence in the reference record: experimental

Summary (from the reference record of this pathway):
General Information: 2-Oxo acid dehydrogenase complexes convert 2-oxo acids to the corresponding acyl-CoA derivatives in an irreversible reaction. Five members of this family are known at present, including the pyruvate dehydrogenase complex, the 2-oxoglutarate dehydrogenase complex, the branched-chain α-keto acid dehydrogenase complex, the glycine dehydrogenase complex, and the acetoin dehydrogenase complex. The 2-oxo acid dehydrogenase complexes share a common structure. They consist of three main components, namely a 2-oxo acid dehydrogenase (E1), a dihydrolipoamide acyltransferase (E2), and dihydrolipoamide dehydrogenase (E3). Plants have two forms of pyruvate dehydrogenase complex, one in the plastid and the other in the mitochondrion. The two complexes have distinct physiological roles. The plastid pyruvate dehydrogenase complex provides the main acetyl-CoA source for de novo fatty acid biosynthesis (fatty acid biosynthesis initiation I). The mitochondrial complex provides acetyl-CoA for the TCA cycle II (plants and fungi) cycle and NADH for oxidative phosphorylation. Both complexes are feedback inhibited by acetyl-CoA and NADH. However the two complexes differ in other aspects of enzyme characteristics. The mitochondrial complex but not the plastid one is regulated by phosphorylation. The plastid complex requires higher Mg2+ concentration and more alkaline pH for maximal enzyme activity [PMID 12631264].

Steps:
1. coenzyme A + a [pyruvate dehydrogenase E2 protein] N6-S-acetyldihydrolipoyl-L-lysine => acetyl-CoA + a [pyruvate dehydrogenase E2 protein] N6-dihydrolipoyl-L-lysine (EC 2.3.1.12; RXN0-1133)
   enzyme: dihydrolipoyllysine-residue acetyltransferase, encoded by Zm00037ab041740, Zm00037ab061520, Zm00037ab139420, Zm00037ab180540, Zm00037ab207380, Zm00037ab243060, Zm00037ab288710, Zm00037ab316690, Zm00037ab412840
   follows step 3
2. a [pyruvate dehydrogenase E2 protein] N6-dihydrolipoyl-L-lysine + NAD+ => a [pyruvate dehydrogenase E2 protein] N6-lipoyl-L-lysine + NADH + H+ (EC 1.8.1.4; RXN0-1132)
   enzyme: dihydrolipoyl dehydrogenase, encoded by Zm00037ab131520, Zm00037ab286650, Zm00037ab344480, Zm00037ab344810, Zm00037ab349430
3. pyruvate + a [pyruvate dehydrogenase E2 protein] N6-lipoyl-L-lysine + H+ => a [pyruvate dehydrogenase E2 protein] N6-S-acetyldihydrolipoyl-L-lysine + CO2 (EC 1.2.4.1; RXN0-1134)
   enzyme: pyruvate dehydrogenase (acetyl-transferring), encoded by Zm00037ab032240, Zm00037ab036830, Zm00037ab050770, Zm00037ab089660, Zm00037ab102610, Zm00037ab196690, Zm00037ab257030, Zm00037ab322220, Zm00037ab375600

Genes (23): Zm00037ab041740, Zm00037ab061520, Zm00037ab139420, Zm00037ab180540, Zm00037ab207380, Zm00037ab243060, Zm00037ab288710, Zm00037ab316690, Zm00037ab412840, Zm00037ab131520, Zm00037ab286650, Zm00037ab344480, Zm00037ab344810, Zm00037ab349430, Zm00037ab032240, Zm00037ab036830, Zm00037ab050770, Zm00037ab089660, Zm00037ab102610, Zm00037ab196690, Zm00037ab257030, Zm00037ab322220, Zm00037ab375600
